Organism: Rhodonellum psychrophilum GCM71 = DSM 17998. Proteins placed by automatic annotation (unreviewed entries).

Sub-pathway: heme O from protoheme
Step 1 of 1: heme o synthase (EC 2.5.1.141). Genes: ctaB (P872_17425, U5BZ43)
  heme b + (2E,6E)-farnesyl diphosphate + H2O = Fe(II)-heme o + diphosphate [RHEA:28070]

Pathway: heme O biosynthesis (porphyrin-containing compound metabolism) in Rhodonellum psychrophilum GCM71 = DSM 17998.
